Organism: Hymenobacter lapidarius. Proteins placed by automatic annotation (unreviewed entries).

Other members. Genes: efp (BEN47_00405, A0A1G1T9W4)

Pathway: polypeptide chain elongation (protein biosynthesis) in Hymenobacter lapidarius.
